S-adenosylmethioninamine biosynthesis in Gongylonema pulchrum

Class: Amine and polyamine biosynthesis. Proteins placed by automatic annotation (unreviewed entries).

Sub-pathway: S-adenosylmethioninamine from S-adenosyl-L-methionine
Step 1 of 1: adenosylmethionine decarboxylase (EC 4.1.1.50). Genes: GPUH_LOCUS9278 (A0A183DKN8)
  S-adenosyl-L-methionine + H(+) = S-adenosyl 3-(methylsulfanyl)propylamine + CO2 [RHEA:15981]
